Murein Recycling in Streptomyces turgidiscabies Car8
Subsystem of EMBL GEMs Streptomyces turgidiscabies Car8, a genome-scale metabolic model of Streptomyces turgidiscabies Car8. It holds 24 reactions and 14 genes.
The model file names no subsystems; reactions are grouped by the subsystem or pathway that their identifiers have in BiGG, VMH, KEGG or MetaCyc, so a group may be only a fragment of its pathway.

reaction | equation | compartment | EC | gene rule | PMID
D-alanine-D-alanine dipeptidase | D-Alanyl-D-alanine + H2O -> 2 D-Alanine | cytosol | 3.4.13.22 | PV735_RS37775 [WP_044472965_1] or WP_078507432.1 | -
Murein D,D-endopeptidase (murein5px4p) (periplasm) | H2O + Two disacharide linked murein units, pentapeptide crosslinked tetrapeptide (A2pm->D-ala) (middle of chain) -> Two linked disacharide pentapeptide and tetrapeptide murein units (uncrosslinked, middle of chain) | periplasm | - | WP_044471738.1 or dacB [WP_078507162_1] | -
Murein D,D-endopeptidase (murein4px4px4p) (periplasm) | H2O + Three disacharide linked murein units (tetrapeptide crosslinked tetrapeptide (A2pm->D-ala) & tetrapeptide corsslinked tetrapeptide (A2pm->D-ala)) (middle of chain) -> Three disacharide linked murein units (tetrapeptide crosslinked tetrapeptide (A2pm->D-ala), one uncrosslinked tetrapaptide) (middle of chain) | periplasm | - | WP_044471738.1 or dacB [WP_078507162_1] | -
Murein lytic transglycosylase (murein4px4p4p) (periplasm) | Three disacharide linked murein units (tetrapeptide crosslinked tetrapeptide (A2pm->D-ala), one uncrosslinked tetrapaptide) (middle of chain) -> N-Acetyl-D-glucosamine(anhydrous)N-Acetylmuramyl-tetrapeptide + Two disacharide linked murein units, tetrapeptide corsslinked tetrapeptide (A2pm->D-ala) (middle of chain) | periplasm | - | WP_044471786.1 | -
GlcNAc-anhMurNAc tetrapeptide transport in via proton symport (periplasm) | N-Acetyl-D-glucosamine(anhydrous)N-Acetylmuramyl-tetrapeptide [periplasm] + H+ [periplasm] -> N-Acetyl-D-glucosamine(anhydrous)N-Acetylmuramyl-tetrapeptide [cytosol] + H+ [cytosol] | several | - | - | -
N-Acetyl-D-glucosamine(anhydrous)N-Acetylmuramyl-tetrapeptide amidase | N-Acetyl-D-glucosamine(anhydrous)N-Acetylmuramyl-tetrapeptide + H2O -> L-alanine-D-glutamate-meso-2,6-diaminoheptanedioate-D-alanine + N-Acetyl-D-glucosamine(anhydrous)N-Acetylmuramic acid | cytosol | - | PV735_RS16445 [WP_006377055_1] | -
Tetrapeptide L,D-carboxypeptidase | L-alanine-D-glutamate-meso-2,6-diaminoheptanedioate-D-alanine + H2O -> L-alanine-D-glutamate-meso-2,6-diaminoheptanedioate + D-Alanine | cytosol | - | PV735_RS00685 [WP_006377313_1] | -
UDP-N-acetylmuramate:L-alanyl-gamma-D-glutamyl-meso-diaminopimelate ligase | L-alanine-D-glutamate-meso-2,6-diaminoheptanedioate + ATP + UDP-N-acetylmuramate -> ADP + H+ + Phosphate + UDP-N-acetylmuramoyl-L-alanyl-D-gamma-glutamyl-meso-2,6-diaminopimelate | cytosol | - | - | -
N-Acetyl-D-glucosamine(anhydrous)N-Acetylmuramyl beta -1,4-N-acetylglucosaminidase | N-Acetyl-D-glucosamine(anhydrous)N-Acetylmuramic acid + H2O -> N-Acetyl-D-glucosamine + 1,6-anhydrous-N-Acetylmuramate | cytosol | - | nagZ [WP_006382788_1] | -
N-acetylglucosamine kinase | N-Acetyl-D-glucosamine + ATP -> N-Acetyl-D-glucosamine 6-phosphate + ADP + H+ | cytosol | 2.7.1.59 | - | -
1,6-anhydrous-N-Acetylmuramate kinase | 1,6-anhydrous-N-Acetylmuramate + ATP + H2O -> N-acetylmuramate 6-phosphate + ADP + H+ | cytosol | - | - | -
N-Acetyl-D-glucosamine(anhydrous)N-Acetylmuramyl-tetrapeptide L,D-carboxypeptidase | N-Acetyl-D-glucosamine(anhydrous)N-Acetylmuramyl-tetrapeptide + H2O -> D-Alanine + N-Acetyl-D-glucosamine(anhydrous)N-Acetylmuramyl-tripeptide | cytosol | - | PV735_RS00685 [WP_006377313_1] | -
N-Acetyl-D-glucosamine(anhydrous)N-Acetylmuramyl-tripeptide amidase | N-Acetyl-D-glucosamine(anhydrous)N-Acetylmuramyl-tripeptide + H2O -> L-alanine-D-glutamate-meso-2,6-diaminoheptanedioate + N-Acetyl-D-glucosamine(anhydrous)N-Acetylmuramic acid | cytosol | - | PV735_RS16445 [WP_006377055_1] | -
N-Acetyl-D-glucosamine(anhydrous)N-Acetylmuramyl-tripeptide beta -1,4-N-acetylglucosaminidase | N-Acetyl-D-glucosamine(anhydrous)N-Acetylmuramyl-tripeptide + H2O -> N-Acetyl-D-glucosamine + 1,6-anhydrous-N-Acetylmuramyl-tripeptide | cytosol | - | nagZ [WP_006382788_1] | -
Anhydrous-N-Acetylmuramyl-tripeptide amidase | 1,6-anhydrous-N-Acetylmuramyl-tripeptide + H2O -> L-alanine-D-glutamate-meso-2,6-diaminoheptanedioate + 1,6-anhydrous-N-Acetylmuramate | cytosol | - | PV735_RS16445 [WP_006377055_1] | -
N-Acetyl-D-glucosamine(anhydrous)N-Acetylmuramyl-tetrapeptide beta -1,4-N-acetylglucosaminidase | N-Acetyl-D-glucosamine(anhydrous)N-Acetylmuramyl-tetrapeptide + H2O -> N-Acetyl-D-glucosamine + 1,6-anhydrous-N-Acetylmuramyl-tetrapeptide | cytosol | - | nagZ [WP_006382788_1] | -
Anhydrous-N-Acetylmuramyl-tetrapeptide amidase | 1,6-anhydrous-N-Acetylmuramyl-tetrapeptide + H2O -> L-alanine-D-glutamate-meso-2,6-diaminoheptanedioate-D-alanine + 1,6-anhydrous-N-Acetylmuramate | cytosol | - | PV735_RS16445 [WP_006377055_1] | -
Anhydrous-N-Acetylmuramyl-tetrapeptide L,D-carboxypeptidase | 1,6-anhydrous-N-Acetylmuramyl-tetrapeptide + H2O -> D-Alanine + 1,6-anhydrous-N-Acetylmuramyl-tripeptide | cytosol | - | PV735_RS00685 [WP_006377313_1] | -
Murein D,D-endopeptidase (murein4px4p) (periplasm) | H2O + Two disacharide linked murein units, tetrapeptide corsslinked tetrapeptide (A2pm->D-ala) (middle of chain) -> Two linked disacharide tetrapeptide murein units (uncrosslinked, middle of chain) | periplasm | - | WP_044471738.1 or dacB [WP_078507162_1] | -
Murein lytic transglycosylase (murein4p4p) (periplasm) | Two linked disacharide tetrapeptide murein units (uncrosslinked, middle of chain) -> 2 N-Acetyl-D-glucosamine(anhydrous)N-Acetylmuramyl-tetrapeptide | periplasm | - | WP_044471786.1 | -
Murein L,D-endopeptidase (murein5px3p) (periplasm) | H2O + Two disacharide linked murein units, pentapeptide corsslinked tripeptide (A2pm->A2pm) (middle of chain) -> Two linked disacharide pentapeptide and tripeptide murein units (uncrosslinked, middle of chain) | periplasm | - | PV735_RS38470 [WP_006374240_1] or WP_006376776.1 or PV735_RS04595 [WP_006378028_1] or WP_044471904.1 or PV735_RS29240 [WP_044471911_1] | -
Murein lytic transglycosylase (murein4p3p) (periplasm) | Two linked disacharide tetrapeptide and tripeptide murein units (uncrosslinked, middle of chain) -> N-Acetyl-D-glucosamine(anhydrous)N-Acetylmuramyl-tripeptide + N-Acetyl-D-glucosamine(anhydrous)N-Acetylmuramyl-tetrapeptide | periplasm | - | WP_044471786.1 | -
N-Acetyl-D-glucosamine(anhydrous)N-Acetylmuramyl-tripeptide amidase (periplasm) | N-Acetyl-D-glucosamine(anhydrous)N-Acetylmuramyl-tripeptide + H2O -> L-alanine-D-glutamate-meso-2,6-diaminoheptanedioate + N-Acetyl-D-glucosamine(anhydrous)N-Acetylmuramic acid | periplasm | - | PV735_RS16445 [WP_006377055_1] or PV735_RS16595 [WP_006380102_1] | -
Tripeptide (LalaDgluMdap) transport via ABC system (periplasm) | ATP [cytosol] + H2O [cytosol] + L-alanine-D-glutamate-meso-2,6-diaminoheptanedioate [periplasm] -> L-alanine-D-glutamate-meso-2,6-diaminoheptanedioate [cytosol] + ADP [cytosol] + H+ [cytosol] + Phosphate [cytosol] | several | - | - | -